Organism: Corynebacterium provencense. Proteins placed by automatic annotation (unreviewed entries).

Member. Genes: pgsA1 (Csp1_12990, A0A2Z3YNI4)
  1,2-di-(9Z-octadecenoyl)-sn-glycero-3-cytidine-5'-diphosphate + 1D-myo-inositol 3-phosphate = 1,2-di-(9Z-octadecenoyl)-sn-glycero-3-phospho-(1D-myo-inositol-3-phosphate) + CMP + H(+) [RHEA:61216]
  a CDP-1,2-diacyl-sn-glycerol + 1D-myo-inositol 3-phosphate = a 1,2-diacyl-sn-glycero-3-phospho-(1D-myo-inositol-3-phosphate) + CMP + H(+) [RHEA:60504]

Pathway: phosphatidylinositol phosphate biosynthesis (phospholipid metabolism) in Corynebacterium provencense.
